# Various types of N-glycan biosynthesis - Xenia sp. Carnegie-2017 (soft corals)
KEGG pathway xen00513
Organism: Xenia sp. Carnegie-2017 (soft corals) (Eukaryotes > Animals > other Eumetazoa > Cnidarians)
The steps and any description are KEGG's general ones. This genome's genes are matched to them by orthology.
Only part of this genome's gene assignments is listed here.
Class: Metabolism > Glycan biosynthesis and metabolism

[Reactions]
- (Glc)3 (GlcNAc)2 (Man)9 (PP-Dol)1 + Protein asparagine => Dolichyl diphosphate + (Glc)3 (GlcNAc)2 (Man)9 (Asn)1. Protein asparagine + G00008 <=> Dolichyl diphosphate + G00009 (R05976, EC 2.4.99.18). Catalysed by dolichyl-diphosphooligosaccharide---protein glycosyltransferase: 124439855, 124451310; dolichyl-diphosphooligosaccharide---protein glycosyltransferase subunit 1 (ribophorin I): 124447323; dolichyl-diphosphooligosaccharide---protein glycosyltransferase subunit 2 (ribophorin II): 124447751; dolichyl-diphosphooligosaccharide---protein glycosyltransferase subunit DAD1/OST2: 124436768; dolichyl-diphosphooligosaccharide---protein glycosyltransferase subunit DDOST/WBP1: 124444917; dolichyl-diphosphooligosaccharide---protein glycosyltransferase subunit MAGT1/TUSC3: 124446926; oligosaccharyltransferase complex subunit OSTC: 124438712; dolichyl-diphosphooligosaccharide--protein glycosyltransferase subunit KCP2: 124459476.
- (GlcNAc)2 (Man)9 (Asn)1 => (GlcNAc)2 (Man)8 (Asn)1. H2O + G00011 <=> D-Mannose + G10694 (R06722, EC 3.2.1.209). Catalysed by endoplasmic reticulum Man9GlcNAc2 1,2-alpha-mannosidase: 124438093.
- (GlcNAc)2 (Man)8 (Asn)1 => (GlcNAc)2 (Man)5 (Asn)1. G10694 + 3 H2O <=> G00012 + 3 D-Mannose (R12479, EC 3.2.1.113). Catalysed by mannosyl-oligosaccharide alpha-1,2-mannosidase: 124441011.
- (GlcNAc)2 (Man)5 (Asn)1 => (GlcNAc)3 (Man)5 (Asn)1. UDP-N-acetyl-D-glucosamine + G00012 <=> UDP + G00013 (R05983, EC 2.4.1.101). Catalysed by alpha-1,3-mannosyl-glycoprotein beta-1,2-N-acetylglucosaminyltransferase: 124452973.
- (GlcNAc)3 (Man)5 (Asn)1 => (GlcNAc)3 (Man)3 (Asn)1. G00013 + 2 H2O <=> G00014 + 2 alpha-D-Mannose (R05984, EC 3.2.1.114). Catalysed by alpha-mannosidase II: 124451115.
- (GlcNAc)4 (Man)3 (Asn)1 => Core fucose. GDP-L-fucose + G00015 <=> GDP + Core fucose (R05988, EC 2.4.1.68). Catalysed by glycoprotein 6-alpha-L-fucosyltransferase: 124452381.
- Core fucose => (Gal)2 (GlcNAc)4 (LFuc)1 (Man)3 (Asn)1. 2 UDP-D-galactose + Core fucose <=> 2 UDP + G00017 (R05989, EC 2.4.1.38). Catalysed by beta-1,4-galactosyltransferase 1: 124455180.
- (GlcNAc)3 (Man)3 (Asn)1 => (GlcNAc)3 (LFuc)1 (Man)3 (Asn)1. GDP-L-fucose + G00014 <=> GDP + G10770 (R09319, EC 2.4.1.68). Catalysed by glycoprotein 6-alpha-L-fucosyltransferase: 124452381.
- (Gal)1 (GlcNAc)3 (LFuc)1 (Man)3 (Asn)1 => (Gal)1 (GlcNAc)2 (LFuc)1 (Man)3 (Asn)1. G13057 + H2O <=> N-Acetyl-D-glucosamine + G13058 (R09323, EC 3.2.1.52). Catalysed by hexosaminidase: 124445769.
- UDP-N-acetyl-D-glucosamine + N-Acetyl-D-glucosaminyldiphosphodolichol <=> UDP + N,N'-Chitobiosyldiphosphodolichol (R05970, EC 2.4.1.141). Catalysed by beta-1,4-N-acetylglucosaminyltransferase: 124433446.
- GDP-D-mannose + N,N'-Chitobiosyldiphosphodolichol <=> GDP + G00003 (R05972, EC 2.4.1.142). Catalysed by beta-1,4-mannosyltransferase: 124453255.
- GDP-D-mannose + G00003 <=> GDP + G00004 (R05973, EC 2.4.1.132). Catalysed by alpha-1,3/alpha-1,6-mannosyltransferase: 124445137.
- G00005 + GDP-D-mannose <=> G10526 + GDP (R06127, EC 2.4.1.131). Catalysed by alpha-1,2-mannosyltransferase: 124445324.
- G10526 + GDP-D-mannose <=> G00006 + GDP (R06128, EC 2.4.1.131). Catalysed by alpha-1,2-mannosyltransferase: 124445324.
- GDP-D-mannose + G00004 <=> GDP + G00005 (R06238, EC 2.4.1.257). Catalysed by alpha-1,3/alpha-1,6-mannosyltransferase: 124445137.
- Dolichyl phosphate D-mannose + G00006 <=> Dolichyl phosphate + G10595 (R06258, EC 2.4.1.258). Catalysed by alpha-1,3-mannosyltransferase: 124444254.
- Dolichyl phosphate D-mannose + G10596 <=> Dolichyl phosphate + G10597 (R06260, EC 2.4.1.260). Catalysed by alpha-1,6-mannosyltransferase: 124434036.
- Dolichyl phosphate D-mannose + G10597 <=> Dolichyl phosphate + G00007 (R06261, EC 2.4.1.261). Catalysed by alpha-1,2-mannosyltransferase: 124447555.

[Interactions and regulation (reference wiring, genes placed by orthology)]
- 124438093 [MAN1B] is linked to 124441011 [MAN1A_C] (relation type not given).
- 124441011 [MAN1A_C] is linked to 124452973 [MGAT1] (relation type not given).
- 124452973 [MGAT1] is linked to 124451115 [MAN2] (relation type not given).

[Other genes on the map]
- 124452440: beta-1,4-N-acetylgalactosaminyltransferase 4 [K09657; EC 2.4.1.244]
- 124446129: beta-hexosaminidase subunit beta-like [K12373; EC 3.2.1.52]

[Modules complete in this genome]
- N-glycosylation by oligosaccharyltransferase (M00072)
